Organism: Allobosea lupini. Proteins placed by automatic annotation (unreviewed entries).

Member: 4-hydroxybenzoate polyprenyltransferase (EC 2.5.1.39). Genes: ubiA (SAMN04515666_102666, A0A1H7LYG0)
  all-trans-octaprenyl diphosphate + 4-hydroxybenzoate = 4-hydroxy-3-(all-trans-octaprenyl)benzoate + diphosphate [RHEA:27782]
Member: 2-methoxy-6-polyprenyl-1,4-benzoquinol methylase (EC 2.1.1.201); demethylmenaquinone methyltransferase (EC 2.1.1.163). Genes: ubiE (SAMN04515666_104419, A0A1H7RJB8)
  a 2-methoxy-6-(all-trans-polyprenyl)benzene-1,4-diol + S-adenosyl-L-methionine = a 5-methoxy-2-methyl-3-(all-trans-polyprenyl)benzene-1,4-diol + S-adenosyl-L-homocysteine + H(+) [RHEA:28286]
  a 2-demethylmenaquinol + S-adenosyl-L-methionine = a menaquinol + S-adenosyl-L-homocysteine + H(+) [RHEA:42640]
Member: 3-demethylubiquinol 3-O-methyltransferase (EC 2.1.1.64); 2-polyprenyl-6-hydroxyphenol methylase (EC 2.1.1.222). Genes: ubiG (SAMN04515666_101964, A0A1H7IFD5)
  a 3-demethylubiquinol + S-adenosyl-L-methionine = a ubiquinol + S-adenosyl-L-homocysteine + H(+) [RHEA:44380]
  a 3-(all-trans-polyprenyl)benzene-1,2-diol + S-adenosyl-L-methionine = a 2-methoxy-6-(all-trans-polyprenyl)phenol + S-adenosyl-L-homocysteine + H(+) [RHEA:31411]
Other members. Genes: SAMN04515666_101270 (A0A1H7G6E7), SAMN04515666_104418 (A0A1H7RIT9), SAMN04515666_1176 (A0A1H8A2X6)

Pathway: ubiquinone biosynthesis (cofactor biosynthesis) in Allobosea lupini.
